Sulfolobus acidocaldarius NG05B_CO5_07

Carbohydrate-active enzymes of this genome, by CAZy family (locus or protein name [GenBank protein]).
Taxonomy ID: 2285
Lineage: cellular organisms; Archaea; Thermoproteati; Thermoproteota; Thermoprotei; Sulfolobales; Sulfolobaceae; Sulfolobus
Glycoside Hydrolases (GH) in 11 proteins; GlycosylTransferases (GT) in 23 proteins; Carbohydrate-Binding Modules (CBM) in 2 proteins

GH12
  ATZ20_00260 [ALU30720.1]
GH13
  ATZ20_02395 [ALU31108.1]
GH15
  ATZ20_03550 [ALU31307.1]
  ATZ20_00450 [ALU30755.1]
  ATZ20_03295 [ALU31259.1]
GH31
  ATZ20_03735 [ALU31343.1]
GH57
  ATZ20_03540 [ALU31305.1]
  ATZ20_03725 [ALU31341.1]
GH133
  ATZ20_03555 [ALU31308.1]
GT2
  ATZ20_04245 [ALU31427.1]
  ATZ20_04700 [ALU31514.1]
  ATZ20_04440 (fragment) [ALU31464.1]
  ATZ20_11460 (fragment) [ALU32704.1]
  ATZ20_00195 [ALU30710.1]
  ATZ20_02110 [ALU31056.1]
  ATZ20_08680 [ALU32210.1]
  ATZ20_07930 [ALU32075.1]
GT4
  ATZ20_03300 [ALU31260.1]
  ATZ20_11490 [ALU32709.1]
  ATZ20_00395 [ALU30744.1]
  ATZ20_11495 [ALU32710.1]
  ATZ20_05110 [ALU31590.1]
  ATZ20_05405 [ALU31643.1]
  ATZ20_11485 [ALU32708.1]
GT5
  ATZ20_03535 [ALU31304.1]
GT21
  ATZ20_08300 [ALU32144.1]
GT35
  ATZ20_07835 [ALU32058.1]
GT66
  ATZ20_03175 [ALU31242.1]
GT115
  ATZ20_03230 [ALU31249.1]
GTnc
  ATZ20_07215 [ALU31940.1]
  ATZ20_10960 [ALU32615.1]
  ATZ20_01175 [ALU30884.1]
CBM48+GH13
  ATZ20_02385 [ALU31106.1]
  ATZ20_02390 [ALU31107.1]